Organism: Lihuaxuella thermophila. Proteins placed by automatic annotation (unreviewed entries).

Sub-pathway: prephenate from chorismate
Step 1 of 1: chorismate mutase (EC 5.4.99.5). Genes: SAMN05444955_10870 (A0A1H8F990)
  chorismate = prephenate [RHEA:13897]

Pathway: prephenate biosynthesis (metabolic intermediate biosynthesis) in Lihuaxuella thermophila.
